7-cyano-7-deazaguanine biosynthesis in Paraburkholderia acidisoli

Class: Purine metabolism. Proteins placed by automatic annotation (unreviewed entries).

Member: 6-carboxytetrahydropterin synthase (EC 4.1.2.50). Genes: queD (FAZ98_00165, A0A7Z2GJ77)
  7,8-dihydroneopterin 3'-triphosphate + H2O = 6-carboxy-5,6,7,8-tetrahydropterin + triphosphate + acetaldehyde + 2 H(+) [RHEA:27966]
Member: 7-carboxy-7-deazaguanine synthase (EC 4.3.99.3). Genes: queE (FAZ98_00160, A0A7Z2GF64)
  6-carboxy-5,6,7,8-tetrahydropterin + H(+) = 7-carboxy-7-carbaguanine + NH4(+) [RHEA:27974]
Member: 7-cyano-7-deazaguanine synthase (EC 6.3.4.20). Genes: queC (FAZ98_00155, A0A7Z2GEF7)
  7-carboxy-7-carbaguanine + NH4(+) + 2 ATP = 7-cyano-7-carbaguanine + 2 AMP + 2 diphosphate + 2 H(+) [RHEA:27982]
